Frontotemporal Dementia and/or Amyotrophic Lateral Sclerosis-8
Mus musculus, Rat Genome Database disease ontology annotations

Identifier: DOID:9007226
Synonyms: FTDALS8
Parent terms: is a Frontotemporal Dementia and/or Amyotrophic Lateral Sclerosis
Evidence codes: ISO sequence orthology

Genes annotated directly (1):
- Cyld (CYLD lysine 63 deubiquitinase): ISO from OMIM; ISO from ClinVar PMID:10835629
